# Glyoxylate and dicarboxylate metabolism - Gemmatirosa kalamazoonensis
KEGG pathway gba00630
Organism: Gemmatirosa kalamazoonensis (Prokaryotes > Bacteria > Gemmatimonadota > Gemmatirosa)
Derived from the reference map by orthology, which does not show that the pathway is active here.
Class: Metabolism > Carbohydrate metabolism

Glyoxylate cycle (module M00012, partly present)
1) Acetyl-CoA + Oxaloacetate <=> Citrate. Citrate + CoA <=> Acetyl-CoA + H2O + Oxaloacetate (R00351, EC 2.3.3.1). Catalysed by citrate synthase: J421_0671, J421_0672, J421_2504.
2) Citrate <=> cis-Aconitate. Citrate <=> cis-Aconitate + H2O (R01325, EC 4.2.1.3). Catalysed by aconitate hydratase A / 2-methylisocitrate dehydratase: J421_4230.
3) cis-Aconitate <=> Isocitrate. Isocitrate <=> cis-Aconitate + H2O (R01900, EC 4.2.1.3). Catalysed by aconitate hydratase A / 2-methylisocitrate dehydratase: J421_4230.
4) Isocitrate => Glyoxylate. Reaction R00479. No gene is listed for this step.
5) Acetyl-CoA + Glyoxylate <=> (S)-Malate. (S)-Malate + CoA <=> Acetyl-CoA + H2O + Glyoxylate (R00472, EC 2.3.3.9). Catalysed by malate synthase: J421_3036.
6) (S)-Malate <=> Oxaloacetate. (S)-Malate + NAD+ <=> Oxaloacetate + NADH + H+ (R00342, EC 1.1.1.37). Catalysed by malate dehydrogenase: J421_3301.

Propanoyl-CoA metabolism, propanoyl-CoA => succinyl-CoA (module M00741, partly present)
1) Propanoyl-CoA => (S)-Methylmalonyl-CoA. ATP + Propanoyl-CoA + HCO3- <=> ADP + Orthophosphate + (S)-Methylmalonyl-CoA (R01859, EC 6.4.1.3). Catalysed by propionyl-CoA carboxylase beta subunit: J421_3418.
2) (S)-Methylmalonyl-CoA => (R)-Methylmalonyl-CoA. (R)-Methylmalonyl-CoA <=> (S)-Methylmalonyl-CoA (R02765, EC 5.1.99.1). Catalysed by methylmalonyl-CoA/ethylmalonyl-CoA epimerase: J421_2973.
3) (R)-Methylmalonyl-CoA <=> Succinyl-CoA (R00833, EC 5.4.99.2). Catalysed by methylmalonyl-CoA mutase, N-terminal domain: J421_3107, J421_3349; methylmalonyl-CoA mutase, C-terminal domain: J421_3347.

Further reactions
  Acetyl-CoA => Acetoacetyl-CoA. 2 Acetyl-CoA <=> CoA + Acetoacetyl-CoA (R00238, EC 2.3.1.9). Catalysed by acetyl-CoA C-acetyltransferase: J421_3000.
  (2S)-Ethylmalonyl-CoA <=> (2R)-Ethylmalonyl-CoA (R09979, EC 5.1.99.1). Catalysed by methylmalonyl-CoA/ethylmalonyl-CoA epimerase: J421_2973.
  Glycolate + Oxygen <=> Glyoxylate + Hydrogen peroxide (R00475, EC 1.1.3.15). Catalysed by glycolate dehydrogenase FAD-linked subunit: J421_1680, J421_2525; glycolate dehydrogenase FAD-binding subunit: J421_2524; glycolate dehydrogenase iron-sulfur subunit: J421_2523.
  Glycine => L-Serine. 5,10-Methylenetetrahydrofolate + Glycine + H2O <=> Tetrahydrofolate + L-Serine (R00945, EC 2.1.2.1). Catalysed by glycine hydroxymethyltransferase: J421_3005.
  Glycine => Ammonia. Glycine + Tetrahydrofolate + NAD+ <=> 5,10-Methylenetetrahydrofolate + Ammonia + CO2 + NADH + H+ (R01221, EC 1.4.1.27). Catalysed by glycine cleavage system P protein (glycine dehydrogenase): J421_2685; dihydrolipoyl dehydrogenase: J421_2383, J421_2662; glycine cleavage system T protein (aminomethyltransferase): J421_3957; glycine cleavage system H protein: J421_2686.
  Glycolate => Glyoxylate. Glycolate + Acceptor <=> Glyoxylate + Reduced acceptor (R00476, EC 1.1.99.14). Catalysed by glycolate dehydrogenase FAD-linked subunit: J421_1680, J421_2525; glycolate dehydrogenase FAD-binding subunit: J421_2524; glycolate dehydrogenase iron-sulfur subunit: J421_2523.
  L-Glutamate => L-Glutamine. ATP + L-Glutamate + Ammonia <=> ADP + Orthophosphate + L-Glutamine (R00253, EC 6.3.1.2). Catalysed by glutamine synthetase: J421_0438, J421_0444.
  L-Glutamine + 2-Oxoglutarate => L-Glutamate. 2 L-Glutamate + 2 Oxidized ferredoxin <=> L-Glutamine + 2-Oxoglutarate + 2 Reduced ferredoxin + 2 H+ (R00021, EC 1.4.7.1). Catalysed by glutamate synthase (ferredoxin): J421_2348.
  Hydroxypyruvate <=> 2-Hydroxy-3-oxopropanoate (R01394, EC 5.3.1.22). Catalysed by hydroxypyruvate isomerase: J421_0888.
  D-Glycerate <=> 2-Hydroxy-3-oxopropanoate. D-Glycerate + NAD+ <=> 2-Hydroxy-3-oxopropanoate + NADH + H+ (R01745, EC 1.1.1.60). Catalysed by 2-hydroxy-3-oxopropionate reductase: J421_1907.
  D-Glycerate <=> 2-Hydroxy-3-oxopropanoate. D-Glycerate + NADP+ <=> 2-Hydroxy-3-oxopropanoate + NADPH + H+ (R01747, EC 1.1.1.60). Catalysed by 2-hydroxy-3-oxopropionate reductase: J421_1907.
  D-Glycerate => 2-Phospho-D-glycerate. D-Glycerate + ATP <=> 2-Phospho-D-glycerate + ADP (R08572, EC 2.7.1.165). Catalysed by glycerate 2-kinase: J421_4234.
  Acetate => Acetyl-CoA. ATP + Acetate + CoA <=> AMP + Diphosphate + Acetyl-CoA (R00235, EC 6.2.1.1). Catalysed by acetyl-CoA synthetase: J421_4196, J421_4744.
  4-Hydroxy-2-oxoglutarate <=> Pyruvate + Glyoxylate (R00470, EC 4.1.3.16, 4.1.3.42). Catalysed by 2-dehydro-3-deoxyphosphogluconate aldolase / (4S)-4-hydroxy-2-oxoglutarate aldolase: J421_0377; 4-hydroxy-2-oxoglutarate aldolase: J421_2804.
  N-Formylderivatives => Formate. L-Formylkynurenine + H2O <=> Formate + L-Kynurenine (R01959, EC 3.5.1.9). Catalysed by arylformamidase: J421_2894.

Modules complete in this genome
  Glycine cleavage system (M00621)
